Pyridoxal 5'-phosphate salvage in Mesoflavibacter zeaxanthinifaciens subsp. sabulilitoris

Class: Cofactor metabolism. Proteins placed by automatic annotation (unreviewed entries).

Sub-pathway: pyridoxal 5'-phosphate from pyridoxine 5'-phosphate
Step 1 of 1: pyridoxal 5'-phosphate synthase (EC 1.4.3.5). Genes: pdxH (C7H61_06775, A0A2T1NES1)
  pyridoxine 5'-phosphate + O2 = pyridoxal 5'-phosphate + H2O2 [RHEA:15149]
  pyridoxamine 5'-phosphate + O2 + H2O = pyridoxal 5'-phosphate + H2O2 + NH4(+) [RHEA:15817]
